Peptidoglycan biosynthesis in Azohydromonas caseinilytica

Class: Cell wall biogenesis. Proteins placed by automatic annotation (unreviewed entries).

Member: D-alanine--D-alanine ligase (EC 6.3.2.4). Genes: ddl (HHL10_26230, A0A848FJQ4)
  2 D-alanine + ATP = D-alanyl-D-alanine + ADP + phosphate + H(+) [RHEA:11224]
Member: UDP-N-acetylmuramate dehydrogenase (EC 1.3.1.98). Genes: murB (HHL10_03620, A0A848F4R6)
  UDP-N-acetyl-alpha-D-muramate + NADP(+) = UDP-N-acetyl-3-O-(1-carboxyvinyl)-alpha-D-glucosamine + NADPH + H(+) [RHEA:12248]
Member: glutamate racemase (EC 5.1.1.3). Genes: murI (HHL10_04610, A0A848F6R7)
  L-glutamate = D-glutamate [RHEA:12813]
Member: UDP-N-acetylmuramoyl-L-alanine--D-glutamate ligase (EC 6.3.2.9). Genes: murD (HHL10_26250, A0A848FE41)
  UDP-N-acetyl-alpha-D-muramoyl-L-alanine + D-glutamate + ATP = UDP-N-acetyl-alpha-D-muramoyl-L-alanyl-D-glutamate + ADP + phosphate + H(+) [RHEA:16429]
Member: UDP-N-acetylglucosamine 1-carboxyvinyltransferase (EC 2.5.1.7). Genes: murA (HHL10_00275, A0A848F4W5)
  phosphoenolpyruvate + UDP-N-acetyl-alpha-D-glucosamine = UDP-N-acetyl-3-O-(1-carboxyvinyl)-alpha-D-glucosamine + phosphate [RHEA:18681]
Member: UDP-N-acetylmuramate--L-alanine ligase (EC 6.3.2.8). Genes: murC (HHL10_26235, A0A848FGJ7)
  UDP-N-acetyl-alpha-D-muramate + L-alanine + ATP = UDP-N-acetyl-alpha-D-muramoyl-L-alanine + ADP + phosphate + H(+) [RHEA:23372]
Member: UDP-N-acetylmuramoyl-L-alanyl-D-glutamate--2,6-diaminopimelate ligase (EC 6.3.2.13). Genes: murE (HHL10_26265, A0A848FJT0)
  UDP-N-acetyl-alpha-D-muramoyl-L-alanyl-D-glutamate + meso-2,6-diaminopimelate + ATP = UDP-N-acetyl-alpha-D-muramoyl-L-alanyl-gamma-D-glutamyl-meso-2,6-diaminopimelate + ADP + phosphate + H(+) [RHEA:23676]
Member: peptidoglycan glycosyltransferase (EC 2.4.99.28). Genes: HHL10_00500 (A0A848F072), mtgA (HHL10_09255, A0A848F8Y5), pbpC (HHL10_22135, A0A848FE07), rodA (HHL10_14820, A0A848FEC7), ftsW (HHL10_26245, A0A848FH59), HHL10_28620 (A0A848FI57)
  [GlcNAc-(1->4)-Mur2Ac(oyl-L-Ala-gamma-D-Glu-L-Lys-D-Ala-D-Ala)](n)-di-trans,octa-cis-undecaprenyl diphosphate + beta-D-GlcNAc-(1->4)-Mur2Ac(oyl-L-Ala-gamma-D-Glu-L-Lys-D-Ala-D-Ala)-di-trans,octa-cis-undecaprenyl diphosphate = [GlcNAc-(1->4)-Mur2Ac(oyl-L-Ala-gamma-D-Glu-L-Lys-D-Ala-D-Ala)](n+1)-di-trans,octa-cis-undecaprenyl diphosphate + di-trans,octa-cis-undecaprenyl diphosphate + H(+) [RHEA:23708]
Member: UDP-N-acetylmuramoyl-tripeptide--D-alanyl-D-alanine ligase (EC 6.3.2.10). Genes: murF (HHL10_26260, A0A848FJI0)
  D-alanyl-D-alanine + UDP-N-acetyl-alpha-D-muramoyl-L-alanyl-gamma-D-glutamyl-meso-2,6-diaminopimelate + ATP = UDP-N-acetyl-alpha-D-muramoyl-L-alanyl-gamma-D-glutamyl-meso-2,6-diaminopimeloyl-D-alanyl-D-alanine + ADP + phosphate + H(+) [RHEA:28374]
Member: phospho-N-acetylmuramoyl-pentapeptide-transferase (EC 2.7.8.13). Genes: mraY (HHL10_26255, A0A848FGA1)
  UDP-N-acetyl-alpha-D-muramoyl-L-alanyl-gamma-D-glutamyl-meso-2,6-diaminopimeloyl-D-alanyl-D-alanine + di-trans,octa-cis-undecaprenyl phosphate = di-trans,octa-cis-undecaprenyl diphospho-N-acetyl-alpha-D-muramoyl-L-alanyl-D-glutamyl-meso-2,6-diaminopimeloyl-D-alanyl-D-alanine + UMP [RHEA:28386]
Member: undecaprenyldiphospho-muramoylpentapeptide beta-N-acetylglucosaminyltransferase (EC 2.4.1.227). Genes: murG (HHL10_26240, A0A848FHY7)
  di-trans,octa-cis-undecaprenyl diphospho-N-acetyl-alpha-D-muramoyl-L-alanyl-D-glutamyl-meso-2,6-diaminopimeloyl-D-alanyl-D-alanine + UDP-N-acetyl-alpha-D-glucosamine = di-trans,octa-cis-undecaprenyl diphospho-[N-acetyl-alpha-D-glucosaminyl-(1->4)]-N-acetyl-alpha-D-muramoyl-L-alanyl-D-glutamyl-meso-2,6-diaminopimeloyl-D-alanyl-D-alanine + UDP + H(+) [RHEA:31227]
Other members. Genes: murJ (HHL10_03930, A0A848F797), mrdA (HHL10_14825, A0A848FA95), HHL10_22050 (A0A848FBT4), HHL10_26775 (A0A848FED9), HHL10_28750 (A0A848FII8), ftsI (HHL10_26270, A0A848FL04)
